UMP biosynthesis via de novo pathway in Methylotenera mobilis JLW8

Class: Pyrimidine metabolism. Proteins placed by automatic annotation (unreviewed entries).

Sub-pathway: (S)-dihydroorotate from bicarbonate
Step 1 of 3: carbamoyl-phosphate synthase (glutamine-hydrolyzing) (EC 6.3.5.5); glutaminase (EC 3.5.1.2). Genes: carA (Mmol_1706, C6WXG1)
  hydrogencarbonate + L-glutamine + 2 ATP + H2O = carbamoyl phosphate + L-glutamate + 2 ADP + phosphate + 2 H(+) [RHEA:18633]
  L-glutamine + H2O = L-glutamate + NH4(+) [RHEA:15889]
Step 1 of 3: carbamoyl-phosphate synthase (glutamine-hydrolyzing) (EC 6.3.5.5); carbamoyl-phosphate synthase (ammonia) (EC 6.3.4.16). Genes: carB (Mmol_1705, C6WXG0)
  hydrogencarbonate + L-glutamine + 2 ATP + H2O = carbamoyl phosphate + L-glutamate + 2 ADP + phosphate + 2 H(+) [RHEA:18633]
  hydrogencarbonate + NH4(+) + 2 ATP = carbamoyl phosphate + 2 ADP + phosphate + 2 H(+) [RHEA:18029]
Step 2 of 3: aspartate carbamoyltransferase (EC 2.1.3.2). Genes: pyrB (Mmol_0635, C6WUE6)
  carbamoyl phosphate + L-aspartate = N-carbamoyl-L-aspartate + phosphate + H(+) [RHEA:20013]
Step 3 of 3: dihydroorotase (EC 3.5.2.3). Genes: pyrC (Mmol_2019, C6WYK2)
  (S)-dihydroorotate + H2O = N-carbamoyl-L-aspartate + H(+) [RHEA:24296]

Sub-pathway: orotate from (S)-dihydroorotate (quinone route)
Step 1 of 1: dihydroorotate dehydrogenase (quinone) (EC 1.3.5.2). Genes: pyrD (Mmol_1944, C6WYC8)
  (S)-dihydroorotate + a quinone = orotate + a quinol [RHEA:30187]

Sub-pathway: UMP from orotate
Step 1 of 2: orotate phosphoribosyltransferase (EC 2.4.2.10). Genes: pyrE (Mmol_2248, C6WT88)
  orotidine 5'-phosphate + diphosphate = orotate + 5-phospho-alpha-D-ribose 1-diphosphate [RHEA:10380]
Step 2 of 2: orotidine-5'-phosphate decarboxylase (EC 4.1.1.23). Genes: pyrF (Mmol_1521, C6WWX6)
  orotidine 5'-phosphate + H(+) = UMP + CO2 [RHEA:11596]
